One carbon pool by folate in unclassified Lachnospiraceae (metagenomic species pangenome msp_1662)
Subsystem of Gut microbiome atlas model msp_1662, a genome-scale metabolic model of unclassified Lachnospiraceae (metagenomic species pangenome msp_1662). It holds 13 reactions.
The model file names no subsystems; reactions are grouped by the subsystem or pathway that their identifiers have in BiGG, VMH, KEGG or MetaCyc, so a group may be only a fragment of its pathway.

- NADH + H+ + Dihydrofolate → NAD + Tetrahydrofolate in the cytosol. 5,6,7,8-Tetrahydrofolate:NAD+ oxidoreductase (EC 1.5.1.3), no gene assigned.
- ATP + Formate + Tetrahydrofolate → ADP + Phosphate + 10-Formyltetrahydrofolate in the cytosol. Formate:tetrahydrofolate ligase (ADP-forming) (EC 3.5.4.9, 6.3.4.3), no gene assigned.
- H2O + 5-10-Methenyltetrahydrofolate ⇌ H+ + 10-Formyltetrahydrofolate in the cytosol. 5,10-Methenyltetrahydrofolate 5-hydrolase(decyclizing) (EC 3.5.4.9, 6.3.4.3), no gene assigned.
- 10-Formyltetrahydrofolate + L-Methionyl-tRNA → H+ + Tetrahydrofolate + N-Formylmethionyl-tRNA in the cytosol. 10-Formyltetrahydrofolate:L-methionyl-tRNA N-formyltransferase (EC 2.1.2.9), no gene assigned.
- 2 NADP + Tetrahydrofolate → 2 NADPH + 2 H+ + Folate in the cytosol. dihydrofolate reductase (EC 1.5.1.3), no gene assigned.
- 2 NAD + Tetrahydrofolate ⇌ 2 NADH + 2 H+ + Folate in the cytosol. 5,6,7,8-Tetrahydrofolate:NAD+ oxidoreductase (EC 1.5.1.3), no gene assigned.
- NADPH + H+ + Dihydrofolate → NADP + Tetrahydrofolate in the cytosol. 5,6,7,8-Tetrahydrofolate:NADP+ oxidoreductase (EC 1.5.1.3), no gene assigned.
- NADP + 5-10-Methylenetetrahydrofolate ⇌ NADPH + 5-10-Methenyltetrahydrofolate in the cytosol. 5,10-methylenetetrahydrofolate:NADP+ oxidoreductase (EC 1.5.1.5), no gene assigned.
- H2O + 5-10-Methenyltetrahydrofolate + GAR → 2 H+ + Tetrahydrofolate + N-Formyl-GAR in the cytosol. rxn03005 (EC 2.1.2.2), no gene assigned.
- NADPH + H+ + 5-10-Methylenetetrahydrofolate → NADP + 5-Methyltetrahydrofolate in the cytosol. 5-methyltetrahydrofolate:NADP+ oxidoreductase (EC 1.5.1.20, 1.7.99.5), no gene assigned.
- NAD + Dihydrofolate → NADH + H+ + Folate in the cytosol. Dihydrofolate:NAD+ oxidoreductase (EC 1.5.1.3), no gene assigned.
- NADP + Dihydrofolate → NADPH + H+ + Folate in the cytosol. Dihydrofolate:NADP+ oxidoreductase (EC 1.5.1.3), no gene assigned.
- NADH + H+ + 5-10-Methylenetetrahydrofolate → NAD + 5-Methyltetrahydrofolate in the cytosol. 5-methyltetrahydrofolate:NAD+ oxidoreductase (EC 1.5.1.20), no gene assigned.